Organism: Prunus avium
Source: SweetcherryCyc enzyme list, placed on PMN pathways by enzyme name (computationally predicted pathway/genome database)

Reactions in order:
1. H+ + L-serine => ethanolamine + CO2 (EC 4.1.1)
   no enzyme is linked to this step in the database
2. ethanolamine + ATP => H+ + O-phosphoethanolamine + ADP (EC 2.7.1.82)
   enzyme: ethanolamine kinase, encoded by PAV_SC0000704.1_G580.1.MK, PAV_SC0002125.1_G080.1.MK, PAV_SC0000404.1_G040.1.MK
3. H+ + O-phosphoethanolamine + CTP => CDP-ethanolamine + diphosphate (EC 2.7.7.14)
   enzyme: ethanolamine-phosphate cytidylyltransferase, encoded by PAV_SC0001699.1_G520.1.MK, PAV_SC0000624.1_G020.1.MK
4. a 1,2-diacyl-sn-glycerol + CDP-ethanolamine => a phosphatidylethanolamine + CMP + H+ (EC 2.7.8.1)
   enzyme: 1,2-diacyl-sn-glycerol ethanolaminephosphotransferase, encoded by PAV_SC0001518.1_G810.1.MK, PAV_SC0000557.1_G1030.1.MK

Genes (7): PAV_SC0000704.1_G580.1.MK, PAV_SC0002125.1_G080.1.MK, CK1, PECT1, PAV_SC0000624.1_G020.1.MK, PAV_SC0001518.1_G810.1.MK, PAV_SC0000557.1_G1030.1.MK

This is the pathway phosphatidylethanolamine biosynthesis II

Identifier: PWY4FS-6
Synonyms: Kennedy pathway
Pathway class: Phosphatidylethanolamine Biosynthesis
Evidence in the reference record: computational

Summary (from the reference record of this pathway):
Phospholipids are the major structural components of biological membranes in plants, animals, and yeasts. In plants, phospholipids predominate extra-chloroplast membranes including the plasma membrane, mitochondria membrane, endoplasmic reticulum, and microsomal membrane, with phosphatidylcholine and phosphatidylethanolamine being the major constituents. Phospholipids are mostly synthesized in the endoplasmic reticulum membrane. Once synthesized, they are transported to other phospholipid containing membranes. There are at least three different pathways contribute to phosphatidylethanolamine biosynthesis, the decarboxylation pathway (phosphatidylserine and phosphatidylethanolamine biosynthesis I), the phosphoethanolamine transfer pathway (depicted here), and the base (head group) exchange reaction (a phosphatidylethanolamine + L-serine <=> a phosphatidylserine + ethanolamine). The phosphoethanolamine transfer pathway (this one) is believed to be the major pathway in phosphatidylserine biosynthesis.
